GMP biosynthesis in Mediterraneibacter gnavus CC55_001C

Class: Purine metabolism. Proteins placed by automatic annotation (unreviewed entries).

Sub-pathway: GMP from XMP (L-Gln route)
Step 1 of 1: GMP synthase (glutamine-hydrolyzing) (EC 6.3.5.2). Genes: guaA (HMPREF1201_01627, A0A829NNS9)
  XMP + L-glutamine + ATP + H2O = GMP + L-glutamate + AMP + diphosphate + 2 H(+) [RHEA:11680]
